Disease: pancreatic mucinous cystadenoma
Species: Mus musculus
Database: Rat Genome Database disease ontology annotations
Identifier: DOID:7235
Synonyms: pancreatic mucinous cystic neoplasm
Parent terms: is a pancreatic cystadenoma
Evidence codes: ISO sequence orthology

Genes annotated directly (1):
- Kras (Kras proto-oncogene, GTPase): severity, ISO PMID:28570009
